Pentose phosphate pathway - Anopheles arabiensis
KEGG pathway aara00030
Organism: Anopheles arabiensis (Eukaryotes > Animals > Insects > Diptera)
Derived from the reference map by orthology, which does not show that the pathway is active here.
Class: Metabolism > Carbohydrate metabolism

Pentose phosphate pathway (Pentose phosphate cycle) (module M00004, complete in this genome):
Step 1: beta-D-Glucose 6-phosphate => D-Glucono-1,5-lactone 6-phosphate. beta-D-Glucose 6-phosphate + NADP+ <=> D-Glucono-1,5-lactone 6-phosphate + NADPH + H+ (R02736, EC 1.1.1.363, 1.1.1.49). Catalysed by glucose-6-phosphate 1-dehydrogenase: Zw (120904296). Alternatively: beta-D-Glucose 6-phosphate + NAD+ <=> D-Glucono-1,5-lactone 6-phosphate + NADH + H+ (R10907, EC 1.1.1.363). Catalysed by glucose-6-phosphate 1-dehydrogenase: Zw.
Step 2: D-Glucono-1,5-lactone 6-phosphate => 6-Phospho-D-gluconate. D-Glucono-1,5-lactone 6-phosphate + H2O <=> 6-Phospho-D-gluconate (R02035, EC 3.1.1.31). Catalysed by 6-phosphogluconolactonase: 120901520.
Step 3: 6-Phospho-D-gluconate => D-Ribulose 5-phosphate. 6-Phospho-D-gluconate + NADP+ <=> D-Ribulose 5-phosphate + CO2 + NADPH + H+ (R01528, EC 1.1.1.44). Catalysed by 6-phosphogluconate dehydrogenase: Pgd (120906537). Alternatively: 6-Phospho-D-gluconate + NAD+ <=> D-Ribulose 5-phosphate + CO2 + NADH + H+ (R10221, EC 1.1.1.343). Catalysed by 6-phosphogluconate dehydrogenase: Pgd.
Step 4: D-Ribulose 5-phosphate <=> D-Xylulose 5-phosphate (R01529, EC 5.1.3.1). Catalysed by ribulose-phosphate 3-epimerase: Rpe (120893423).
Step 5: From the product of step 3: D-Ribulose 5-phosphate <=> D-Ribose 5-phosphate. D-Ribose 5-phosphate <=> D-Ribulose 5-phosphate (R01056, EC 5.3.1.6). Catalysed by ribose 5-phosphate isomerase A: Rpi (120899997).
Step 6: D-Ribose 5-phosphate + D-Xylulose 5-phosphate <=> Sedoheptulose 7-phosphate + D-Glyceraldehyde 3-phosphate. Sedoheptulose 7-phosphate + D-Glyceraldehyde 3-phosphate <=> D-Ribose 5-phosphate + D-Xylulose 5-phosphate (R01641, EC 2.2.1.1). Catalysed by transketolase: 120900195.
Step 7: Sedoheptulose 7-phosphate + D-Glyceraldehyde 3-phosphate <=> D-Erythrose 4-phosphate + D-Fructose 6-phosphate (R08575, EC 2.2.1.2). Catalysed by transaldolase: Taldo (120900618).
Step 8: D-Erythrose 4-phosphate + D-Xylulose 5-phosphate <=> D-Fructose 6-phosphate + D-Glyceraldehyde 3-phosphate. D-Fructose 6-phosphate + D-Glyceraldehyde 3-phosphate <=> D-Erythrose 4-phosphate + D-Xylulose 5-phosphate (R01067, EC 2.2.1.1). Catalysed by transketolase: 120900195.
Step 9: D-Fructose 6-phosphate <=> alpha-D-Glucose 6-phosphate. alpha-D-Glucose 6-phosphate <=> D-Fructose 6-phosphate (R13199, EC 5.3.1.9). Catalysed by glucose-6-phosphate isomerase: Pgi (120902093).
Step 10: alpha-D-Glucose 6-phosphate <=> beta-D-Glucose 6-phosphate (R02739, EC 5.3.1.9). Catalysed by glucose-6-phosphate isomerase: Pgi.

Further reactions:
- D-Fructose 6-phosphate => D-Fructose 1,6-bisphosphate. ATP + D-Fructose 6-phosphate <=> ADP + D-Fructose 1,6-bisphosphate (R00756, EC 2.7.1.11). Catalysed by 6-phosphofructokinase 1: Pfk (120894739).
- D-Fructose 1,6-bisphosphate <=> D-Glyceraldehyde 3-phosphate. D-Fructose 1,6-bisphosphate <=> Glycerone phosphate + D-Glyceraldehyde 3-phosphate (R01068, EC 4.1.2.13). Catalysed by fructose-bisphosphate aldolase, class I: Ald1 (120906875).
- D-Ribose 5-phosphate <=> 5-Phospho-alpha-D-ribose 1-diphosphate. ATP + D-Ribose 5-phosphate <=> AMP + 5-Phospho-alpha-D-ribose 1-diphosphate (R01049, EC 2.7.6.1). Catalysed by ribose-phosphate pyrophosphokinase: Prps (120895436).
- alpha-D-Glucose 6-phosphate <=> beta-D-Fructose 6-phosphate (R02740, EC 5.3.1.9). Catalysed by glucose-6-phosphate isomerase: Pgi.
- D-Glycerate => 2-Phospho-D-glycerate. D-Glycerate + ATP <=> 2-Phospho-D-glycerate + ADP (R08572, EC 2.7.1.165). Catalysed by glycerate 2-kinase: 120900610.
- D-Glucose => D-Glucono-1,5-lactone. D-Glucose + Quinone <=> D-Glucono-1,5-lactone + Hydroquinone (R00305, EC 1.1.5.9). Catalysed by glucose 1-dehydrogenase (FAD, quinone): Gld (120894054), 120898658, 120898659.
- D-Glucono-1,5-lactone => D-Gluconic acid. D-Glucono-1,5-lactone + H2O <=> D-Gluconic acid (R01519, EC 3.1.1.17). Catalysed by gluconolactonase: 120903442.
- D-Ribose <=> D-Ribose 5-phosphate. ATP + D-Ribose <=> ADP + D-Ribose 5-phosphate (R01051, EC 2.7.1.15). Catalysed by ribokinase: 120897078.
- alpha-D-Ribose 1-phosphate <=> D-Ribose 5-phosphate (R01057, EC 5.4.2.2). Catalysed by phosphoglucomutase: Pgm1 (120895549), Pgm2a (120901436).
- 2-Deoxy-D-ribose 5-phosphate <=> D-Glyceraldehyde 3-phosphate. 2-Deoxy-D-ribose 5-phosphate <=> D-Glyceraldehyde 3-phosphate + Acetaldehyde (R01066, EC 4.1.2.4). Catalysed by deoxyribose-phosphate aldolase: Dera (120903901).
- Deoxyribose <=> 2-Deoxy-D-ribose 5-phosphate. 2-Deoxy-D-ribose 5-phosphate + ADP <=> Deoxyribose + ATP (R02750, EC 2.7.1.15). Catalysed by ribokinase: 120897078.

Modules complete in this genome:
- Pentose phosphate pathway (Pentose phosphate cycle) (M00004)
- PRPP biosynthesis, ribose-5P => PRPP (M00005)
- Pentose phosphate pathway, oxidative phase, glucose-6P => ribulose-5P (M00006)
- Pentose phosphate pathway, non-oxidative phase, fructose-6P => ribose-5P (M00007)
